ethylene glycol biosynthesis (engineered) in Candidatus Heritagella intestinalis
Subsystem of SRR22360834_bin.10 (ParkinsonLab/Chicken_microbiome), a genome-scale metabolic model of Candidatus Heritagella intestinalis. It holds 5 reactions and 3 genes.

1. Ethanol:NADP+ oxidoreductase, EC 1.1.1.2
   NADP + Ethanol <-> H+ + NADPH + Acetaldehyde  (cytosol)
   Genes: k141_69893_939_1

2. Glycerol:NADP+ oxidoreductase, EC 1.1.1.21, 1.1.1.139
   NADP + Glycerol <-> H+ + NADPH + D-Glyceraldehyde  (cytosol)
   Genes: k141_68007_2405_3241 or k141_69893_939_1

3. D-Xylonate hydro-lyase, EC 4.2.1.82
   D-Xylonate -> H2O + 2-Dehydro-3-deoxy-D-xylonate  (cytosol)
   Genes: k141_42243_1191_2813

4. indole-3-ethanol:NADP+ oxidoreductase, EC 1.1.1.2
   NADP + Tryptophol <-> H+ + NADPH + Indoleacetaldehyde  (cytosol)
   Genes: k141_69893_939_1

5. 6-Hydroxyhexanoate:NADP+ oxidoreductase, EC 1.1.1.2
   NADP + 6-Hydroxyhexanoate <-> H+ + NADPH + 6-Oxohexanoate  (cytosol)
   Genes: k141_69893_939_1

Genes: k141_69893_939_1, k141_68007_2405_3241, k141_42243_1191_2813